Organism: Lentzea alba. Proteins placed by automatic annotation (unreviewed entries).

Sub-pathway: glycine from L-serine
Step 1 of 1: glycine hydroxymethyltransferase (EC 2.1.2.1). Genes: glyA (G7043_37205, A0A7C9RVS7), glyA (G7043_00055, A0A7C9VK01), glyA (G7043_24095, A0A7C9VVL8)
  (6R)-5,10-methylene-5,6,7,8-tetrahydrofolate + glycine + H2O = (6S)-5,6,7,8-tetrahydrofolate + L-serine [RHEA:15481]

Pathway: glycine biosynthesis (amino-acid biosynthesis) in Lentzea alba.
